Organism: Balaenoptera physalus. Proteins placed by automatic annotation (unreviewed entries).

Sub-pathway: isopentenyl diphosphate from (R)-mevalonate
Step 1 of 3: mevalonate kinase (EC 2.7.1.36). Genes: E2I00_014486 (A0A643C3T6)
  (R)-mevalonate + ATP = (R)-5-phosphomevalonate + ADP + H(+) [RHEA:17065]
Step 2 of 3: phosphomevalonate kinase (EC 2.7.4.2). Genes: E2I00_015532 (A0A643C7U3)
  (R)-5-phosphomevalonate + ATP = (R)-5-diphosphomevalonate + ADP [RHEA:16341]

Pathway: isopentenyl diphosphate biosynthesis via mevalonate pathway (isoprenoid biosynthesis) in Balaenoptera physalus.
